Fructose and mannose metabolism - Bifidobacterium pseudolongum
KEGG pathway bpsp00051
Organism: Bifidobacterium pseudolongum (Prokaryotes > Bacteria > Actinomycetota > Bifidobacterium)
Projected from a reference pathway through KEGG orthologs, so not all of it need apply to this organism.
Class: Metabolism > Carbohydrate metabolism

## GDP-Man biosynthesis, Fru-6P => GDP-Man (module M01000, partly present)
1. D-Fructose 6-phosphate <=> D-Mannose 6-phosphate. D-Mannose 6-phosphate <=> D-Fructose 6-phosphate (R00772, EC 5.3.1.8). Catalysed by mannose-6-phosphate isomerase: AH67_02495.
2. D-Mannose 6-phosphate <=> D-Mannose 1-phosphate. Reaction R01818. No gene is listed for this step.
3. D-Mannose 1-phosphate => GDP-mannose. GTP + D-Mannose 1-phosphate <=> Diphosphate + GDP-mannose (R00885, EC 2.7.7.13). Catalysed by mannose-1-phosphate guanylyltransferase: AH67_01525.

## Further reactions
* D-Fructose => D-Fructose 6-phosphate. ATP + D-Fructose <=> ADP + D-Fructose 6-phosphate (R00760, EC 2.7.1.4). Catalysed by fructokinase: AH67_06430.
* D-Fructose 1,6-bisphosphate <=> D-Glyceraldehyde 3-phosphate. D-Fructose 1,6-bisphosphate <=> Glycerone phosphate + D-Glyceraldehyde 3-phosphate (R01068, EC 4.1.2.13). Catalysed by fructose-bisphosphate aldolase, class II: AH67_00625.
* D-Glyceraldehyde 3-phosphate <=> Glycerone phosphate (R01015, EC 5.3.1.1). Catalysed by triosephosphate isomerase (TIM): AH67_04625.
* D-Fructose 1-phosphate <=> Glycerone phosphate + D-Glyceraldehyde (R02568, EC 4.1.2.13). Catalysed by fructose-bisphosphate aldolase, class II: AH67_00625.
* alpha-D-Glucose <=> D-Fructose (R00878, EC 5.3.1.5). Catalysed by xylose isomerase: AH67_02810.
